Thiamine metabolism in Entamoeba dispar (strain ATCC PRA-260 / SAW760)
Subsystem of Path2Models BMID000000140639, a genome-scale metabolic model of Entamoeba dispar (strain ATCC PRA-260 / SAW760). It holds 4 reactions and 2 genes.
The model assigns no subsystems; reactions are grouped by the KEGG pathway of their KEGG reaction, so a group may be only a fragment of its pathway. Arrows are two-way because the pipeline did not curate directions.

1. ATP:thiamine-diphosphate phosphotransferase (MNXR55955_i), EC 2.7.4.15, 2.7.6.2
   Thiamin triphosphate + ADP <-> ATP + Thiamine diphosphate  (intracellular)
   Genes: EDI_195680
   KEGG R00616

2. ATP:thiamine diphosphotransferase (MNXR59170_i), EC 2.7.6.2
   H(+) + AMP + Thiamine diphosphate <-> ATP + Thiamine  (intracellular)
   Genes: EDI_195680
   KEGG R00619

3. Thiamin-triphosphate phosphohydrolase (MNXR55944_i), EC 3.6.1.28
   Thiamin triphosphate + H2O <-> H(+) + Thiamine diphosphate + phosphate  (intracellular)
   Genes: EDI_195680
   KEGG R00618

4. L-cysteine:[ThiI] sulfurtransferase (MNXR48815_i), EC 2.8.1.7
   L-cysteine zwitterion + [Enzyme]-cysteine <-> L-alanine zwitterion + [Enzyme]-S-sulfanylcysteine  (intracellular)
   Genes: EDI_096120
   KEGG R07460

Genes: EDI_195680, EDI_096120